A KEGG organism pathway
Organism: Cupriavidus taiwanensis (Prokaryotes > Bacteria > Betaproteobacteria > Cupriavidus)
Derived from the reference map by orthology, which does not show that the pathway is active here.

[Reactions]
  L-Asparagine => L-Aspartate. L-Asparagine + H2O <=> L-Aspartate + Ammonia (R00485, EC 3.5.1.1). Catalysed by L-asparaginase: ansB2 (RALTA_A1824); L-asparaginase / beta-aspartyl-peptidase: iaaA (RALTA_A1728).
  3-Cyano-L-alanine => gamma-Glutamyl-beta-cyanoalanine. 3-Cyano-L-alanine + L-Glutamate <=> gamma-Glutamyl-beta-cyanoalanine + H2O (R03970, EC 2.3.2.2). Catalysed by gamma-glutamyltranspeptidase / glutathione hydrolase: ggt2 (RALTA_A1059), ggt1 (RALTA_A1082), RALTA_A2270.
  3-Aminopropiononitrile => gamma-Glutamyl-beta-aminopropiononitrile. 3-Aminopropiononitrile + L-Glutamate <=> gamma-Glutamyl-beta-aminopropiononitrile + H2O (R03971, EC 2.3.2.2). Catalysed by gamma-glutamyltranspeptidase / glutathione hydrolase: ggt2, ggt1, RALTA_A2270.
  Glycine <=> L-Serine. 5,10-Methylenetetrahydrofolate + Glycine + H2O <=> Tetrahydrofolate + L-Serine (R00945, EC 2.1.2.1). Catalysed by glycine hydroxymethyltransferase: glyA (RALTA_A2322).

[Compounds on the reference map, across all species]
Ammonia; Glycine; L-Aspartate; L-Serine; L-Phenylalanine; L-Tyrosine; L-Cysteine; L-Asparagine; L-Valine; Glutamate; L-Isoleucine; Formamide; Mandelonitrile; Prunasin; Hydrogen cyanide; Alanine; Linamarin; 3-Cyano-L-alanine; Acetone cyanohydrin; N-Hydroxy-L-tyrosine; (E)-2-Methylpropanal oxime; (S)-4-Hydroxymandelonitrile; (E)-4-Hydroxyphenylacetaldoxime; Dhurrin; 3-Aminopropiononitrile; gamma-Glutamyl-beta-cyanoalanine; alpha-Aminopropiononitrile; gamma-Amino-gamma-cyanobutanoate; gamma-Glutamyl-beta-aminopropiononitrile; Amygdalin; Lotaustralin; N,N-Dihydroxy-L-tyrosine; Phenylacetonitrile; (Z)-Phenylacetaldehyde oxime; (2R)-2-Hydroxy-2-methylbutanenitrile; (E)-2-Methylbutanal oxime; N-Hydroxy-L-phenylalanine; (E)-Phenylacetaldoxime; N,N-Dihydroxy-L-phenylalanine; N-Hydroxy-L-isoleucine; N,N-Dihydroxy-L-isoleucine; (Z)-2-Methylbutanal oxime; N-Hydroxy-L-valine; N,N-Dihydroxy-L-valine; (Z)-2-Methylpropanal oxime

The pathway described above: Cyanoamino acid metabolism - Cupriavidus taiwanensis
KEGG pathway cti00460
Class: Metabolism > Metabolism of other amino acids

[Related pathways]
  Alanine, aspartate and glutamate metabolism; Glycine, serine and threonine metabolism; Cysteine and methionine metabolism; Valine, leucine and isoleucine biosynthesis; Tyrosine metabolism; Phenylalanine metabolism; beta-Alanine metabolism; Selenocompound metabolism; D-Amino acid metabolism; Glutathione metabolism; Nitrogen metabolism
